Pathway: Terpenoid backbone biosynthesis - Nocardioides faecalis
KEGG pathway nfc00900
Organism: Nocardioides faecalis (Prokaryotes > Bacteria > Actinomycetota > Nocardioides)
The steps and any description are KEGG's general ones. This genome's genes are matched to them by orthology.
Class: Metabolism > Metabolism of terpenoids and polyketides

[C5 isoprenoid biosynthesis, non-mevalonate pathway (module M00096, complete in this genome)]
1. D-Glyceraldehyde 3-phosphate + Pyruvate <=> 1-Deoxy-D-xylulose 5-phosphate. Pyruvate + D-Glyceraldehyde 3-phosphate <=> 1-Deoxy-D-xylulose 5-phosphate + CO2 (R05636, EC 2.2.1.7). Catalysed by 1-deoxy-D-xylulose-5-phosphate synthase: dxs (KG111_10285).
2. 1-Deoxy-D-xylulose 5-phosphate => 2-C-Methyl-D-erythritol 4-phosphate. 2-C-Methyl-D-erythritol 4-phosphate + NADP+ <=> 1-Deoxy-D-xylulose 5-phosphate + NADPH + H+ (R05688, EC 1.1.1.267). Catalysed by 1-deoxy-D-xylulose-5-phosphate reductoisomerase: dxr (KG111_11370).
3. 2-C-Methyl-D-erythritol 4-phosphate => 4-(Cytidine 5'-diphospho)-2-C-methyl-D-erythritol. 2-C-Methyl-D-erythritol 4-phosphate + CTP <=> 4-(Cytidine 5'-diphospho)-2-C-methyl-D-erythritol + Diphosphate (R05633, EC 2.7.7.60). Catalysed by 2-C-methyl-D-erythritol 4-phosphate cytidylyltransferase: KG111_15265, KG111_15270.
4. 4-(Cytidine 5'-diphospho)-2-C-methyl-D-erythritol => 2-Phospho-4-(cytidine 5'-diphospho)-2-C-methyl-D-erythritol. 4-(Cytidine 5'-diphospho)-2-C-methyl-D-erythritol + ATP <=> 2-Phospho-4-(cytidine 5'-diphospho)-2-C-methyl-D-erythritol + ADP (R05634, EC 2.7.1.148). Catalysed by 4-diphosphocytidyl-2-C-methyl-D-erythritol kinase: KG111_02995.
5. 2-Phospho-4-(cytidine 5'-diphospho)-2-C-methyl-D-erythritol => 2-C-Methyl-D-erythritol 2,4-cyclodiphosphate. 2-Phospho-4-(cytidine 5'-diphospho)-2-C-methyl-D-erythritol <=> 2-C-Methyl-D-erythritol 2,4-cyclodiphosphate + CMP (R05637, EC 4.6.1.12). Catalysed by 2-C-methyl-D-erythritol 2,4-cyclodiphosphate synthase: KG111_15255.
6. 2-C-Methyl-D-erythritol 2,4-cyclodiphosphate => 1-Hydroxy-2-methyl-2-butenyl 4-diphosphate. 2-C-Methyl-D-erythritol 2,4-cyclodiphosphate + 2 Reduced ferredoxin <=> 1-Hydroxy-2-methyl-2-butenyl 4-diphosphate + H2O + 2 Oxidized ferredoxin (R08689, EC 1.17.7.1). Catalysed by (E)-4-hydroxy-3-methylbut-2-enyl-diphosphate synthase: ispG (KG111_11360). Alternatively: 1-Hydroxy-2-methyl-2-butenyl 4-diphosphate + H2O + Oxidized flavodoxin <=> 2-C-Methyl-D-erythritol 2,4-cyclodiphosphate + Reduced flavodoxin (R10859, EC 1.17.7.3). Catalysed by (E)-4-hydroxy-3-methylbut-2-enyl-diphosphate synthase: ispG.
7. 1-Hydroxy-2-methyl-2-butenyl 4-diphosphate => Isopentenyl diphosphate. 1-Hydroxy-2-methyl-2-butenyl 4-diphosphate + 2 Reduced ferredoxin + 2 H+ <=> Isopentenyl diphosphate + 2 Oxidized ferredoxin + H2O (R05884, EC 1.17.7.4). Catalysed by 4-hydroxy-3-methylbut-2-en-1-yl diphosphate reductase: KG111_14070.
8. Isopentenyl diphosphate <=> Dimethylallyl diphosphate (R01123, EC 5.3.3.2). Catalysed by isopentenyl-diphosphate Delta-isomerase: idi (KG111_08580).

[C10-C20 isoprenoid biosynthesis, bacteria (module M00364, complete in this genome)]
1. Dimethylallyl diphosphate + Isopentenyl diphosphate => Geranyl diphosphate. Dimethylallyl diphosphate + Isopentenyl diphosphate <=> Diphosphate + Geranyl diphosphate (R01658, EC 2.5.1.1). Catalysed by geranylgeranyl diphosphate synthase, type I: KG111_10930.
2. Geranyl diphosphate + Isopentenyl diphosphate => trans,trans-Farnesyl diphosphate. Geranyl diphosphate + Isopentenyl diphosphate <=> Diphosphate + trans,trans-Farnesyl diphosphate (R02003, EC 2.5.1.10). Catalysed by geranylgeranyl diphosphate synthase, type I: KG111_10930.
3. trans,trans-Farnesyl diphosphate + Isopentenyl diphosphate => Geranylgeranyl diphosphate. trans,trans-Farnesyl diphosphate + Isopentenyl diphosphate <=> Diphosphate + Geranylgeranyl diphosphate (R02061, EC 2.5.1.29). Catalysed by geranylgeranyl diphosphate synthase, type I: KG111_10930.

[Further reactions]
- Acetyl-CoA <=> Acetoacetyl-CoA. 2 Acetyl-CoA <=> CoA + Acetoacetyl-CoA (R00238, EC 2.3.1.9). Catalysed by acetyl-CoA C-acetyltransferase: KG111_08370, KG111_08450, KG111_08550, KG111_10255, KG111_11380, KG111_12900, KG111_16425, KG111_00320, KG111_01130.
- Geranyl diphosphate + Isopentenyl diphosphate => 2-cis,6-trans-Farnesyl diphosphate. Geranyl diphosphate + Isopentenyl diphosphate <=> 2-cis,6-trans-Farnesyl diphosphate + Diphosphate (R08528, EC 2.5.1.68). Catalysed by short-chain Z-isoprenyl diphosphate synthase: KG111_13675.
- 1-Hydroxy-2-methyl-2-butenyl 4-diphosphate => Dimethylallyl diphosphate. Dimethylallyl diphosphate + 2 Oxidized ferredoxin + H2O <=> 1-Hydroxy-2-methyl-2-butenyl 4-diphosphate + 2 Reduced ferredoxin + 2 H+ (R08210, EC 1.17.7.4). Catalysed by 4-hydroxy-3-methylbut-2-en-1-yl diphosphate reductase: KG111_14070.
- trans,trans-Farnesyl diphosphate => di-trans,poly-cis-Undecaprenyl diphosphate. trans,trans-Farnesyl diphosphate + 8 Isopentenyl diphosphate <=> di-trans,poly-cis-Undecaprenyl diphosphate + 8 Diphosphate (R06447, EC 2.5.1.31). Catalysed by undecaprenyl diphosphate synthase: KG111_06000.

[Modules complete in this genome]
- C10-C20 isoprenoid biosynthesis, bacteria (M00364)
- C10-C20 isoprenoid biosynthesis, archaea (M00365)
- C5 isoprenoid biosynthesis, non-mevalonate pathway (M00096)
